# C5-Branched dibasic acid metabolism - Mannheimia sp. USDA-ARS-USMARC-1261
KEGG pathway mvr00660
Organism: Mannheimia sp. USDA-ARS-USMARC-1261 (Prokaryotes > Bacteria > other Gammaproteobacteria > Mannheimia)
The steps and any description are KEGG's general ones. This genome's genes are matched to them by orthology.
Class: Metabolism > Carbohydrate metabolism

Isoleucine biosynthesis, pyruvate => 2-oxobutanoate (module M00535, partly present):
1) Pyruvate => (R)-2-Methylmalate. Reaction R07399. No gene is listed for this step.
2) (R)-2-Methylmalate <=> 2-Methylmaleate. (R)-2-Methylmalate <=> 2-Methylmaleate + H2O (R03896, EC 4.2.1.35). Catalysed by 3-isopropylmalate/(R)-2-methylmalate dehydratase large subunit: X781_4580; 3-isopropylmalate/(R)-2-methylmalate dehydratase small subunit: X781_4570.
3) 2-Methylmaleate <=> D-erythro-3-Methylmalate. 2-Methylmaleate + H2O <=> D-erythro-3-Methylmalate (R03898, EC 4.2.1.35). Catalysed by 3-isopropylmalate/(R)-2-methylmalate dehydratase large subunit: X781_4580; 3-isopropylmalate/(R)-2-methylmalate dehydratase small subunit: X781_4570.
4) D-erythro-3-Methylmalate <=> 2-Oxobutanoate. 2-Oxobutanoate + CO2 + NADH + H+ <=> D-erythro-3-Methylmalate + NAD+ (R00994, EC 1.1.1.85). Catalysed by 3-isopropylmalate dehydrogenase: X781_10850.

Further reactions:
* Pyruvate => (S)-2-Acetolactate. (S)-2-Acetolactate + CO2 <=> 2 Pyruvate (R00226, EC 2.2.1.6). Catalysed by acetolactate synthase I/II/III large subunit: X781_12250, X781_4940; acetolactate synthase I/III small subunit: X781_12260; acetolactate synthase II small subunit: X781_4930.
* Itaconate <=> Itaconyl-CoA. ATP + Itaconate + CoA <=> ADP + Orthophosphate + Itaconyl-CoA (R02404, EC 6.2.1.5). Catalysed by succinyl-CoA synthetase alpha subunit: X781_10600; succinyl-CoA synthetase beta subunit: X781_10610.
